phytochelatins biosynthesis

Organism: Eutrema salsugineum
Source: EsalsugineumCyc enzyme list, placed on PMN pathways by enzyme name (computationally predicted pathway/genome database)

Reactions in order:
1. a phytochelatin + glutathione => a phytochelatin + glycine (EC 2.3.2.15; 2.3.2.15-RXN)
   enzyme: phytochelatin synthase, encoded by THHALV10003193M.G, THHALV10003194M.G, THHALV10019745M.G, THHALV10024658M.G, THHALV10027365M.G, THHALV10024781M.G, THHALV10007644M.G, THHALV10024966M.G

Genes (8): THHALV10003193M.G, THHALV10003194M.G, THHALV10019745M.G, THHALV10024658M.G, THHALV10027365M.G, THHALV10024781M.G, THHALV10007644M.G, THHALV10024966M.G

Identifier: PWY-6745
Synonyms: biosynthesis of heavy metal-binding ligands
Pathway class: Detoxification
Evidence in the reference record: computational

Summary (from the reference record of this pathway):
Phytochelatins are oligomers of glutathione that function as metal chelators and are vital for heavy metal detoxification by organisms [PMID 19224399]. They are widely distributed among living organisms including fungi, algae, nematodes and higher plants. Phytochelatins are formed by the action of the enzyme phytochelatin synthase [PMID 21369921]. The enzyme mechanism has been studied in detail and it appears that the substrate is glutathione molecules with blocked thiol groups. Increase in the amount of heavy metals leads to glutathione being blocked, which in turn results in increased phytochelatin synthase activity in the cells [PMID 19067014, 19017114]. In higher plants the phytochelatins are transported to the vacuoles for the sequestering of metal ions away from proteins in the cytosol.
